Organism: Gleimia coleocanis DSM 15436. Proteins placed by automatic annotation (unreviewed entries).

Sub-pathway: FAD from FMN
Step 1 of 1: FAD synthase (EC 2.7.7.2); riboflavin kinase (EC 2.7.1.26). Genes: ribF (HMPREF0044_1007, C0W0C9)
  FMN + ATP + H(+) = FAD + diphosphate [RHEA:17237]
  riboflavin + ATP = FMN + ADP + H(+) [RHEA:14357]

Pathway: FAD biosynthesis (cofactor biosynthesis) in Gleimia coleocanis DSM 15436.
